Acetyl-CoA biosynthesis in Flavobacterium araucananum

Class: Metabolic intermediate biosynthesis. Proteins placed by automatic annotation (unreviewed entries).

Sub-pathway: acetyl-CoA from acetate
Step 1 of 2: acetate kinase (EC 2.7.2.1). Genes: ackA (B0A64_10990, A0A227PB62)
  acetate + ATP = acetyl phosphate + ADP [RHEA:11352]
Step 2 of 2: phosphate acetyltransferase (EC 2.3.1.8). Genes: B0A64_10985 (A0A227PAT8)
  acetyl-CoA + phosphate = acetyl phosphate + CoA [RHEA:19521]
